Organism: Macaca mulatta

Receptors in cell-cell communication lists:
PTPRD: listed by ConnectomeDB2025; inferred from the human pair; PMID 22357843, 25908590

Ligand: IL1RAP
Protein name: Interleukin-1 receptor accessory protein